Glycolysis in Sulfuricella denitrificans skB26

Class: Carbohydrate degradation. Proteins placed by automatic annotation (unreviewed entries).

Sub-pathway: D-glyceraldehyde 3-phosphate and glycerone phosphate from D-glucose
Step 2 of 4: glucose-6-phosphate isomerase (EC 5.3.1.9). Genes: pgi (SCD_n01927, S6ACP8)
  alpha-D-glucose 6-phosphate = beta-D-fructose 6-phosphate [RHEA:11816]
Step 3 of 4: diphosphate--fructose-6-phosphate 1-phosphotransferase (EC 2.7.1.90). Genes: pfp (SCD_n01888, S6ALW9)
  beta-D-fructose 6-phosphate + diphosphate = beta-D-fructose 1,6-bisphosphate + phosphate + H(+) [RHEA:13613]
Step 3 of 4: 6-phosphofructokinase (EC 2.7.1.11). Genes: pfkA (SCD_n02853, S6B8E9)
  beta-D-fructose 6-phosphate + ATP = beta-D-fructose 1,6-bisphosphate + ADP + H(+) [RHEA:16109]
Step 4 of 4: fructose-bisphosphate aldolase (EC 4.1.2.13). Genes: fbaA-2 (SCD_n02848, S6B8E2)
  beta-D-fructose 1,6-bisphosphate = D-glyceraldehyde 3-phosphate + dihydroxyacetone phosphate [RHEA:14729]

Sub-pathway: D-glyceraldehyde 3-phosphate from glycerone phosphate
Step 1 of 1: triose-phosphate isomerase (EC 5.3.1.1). Genes: tpiA (SCD_n00936, S6B296)
  D-glyceraldehyde 3-phosphate = dihydroxyacetone phosphate [RHEA:18585]

Sub-pathway: pyruvate from D-glyceraldehyde 3-phosphate
Step 2 of 5: phosphoglycerate kinase (EC 2.7.2.3). Genes: pgk (SCD_n02846, S6ABB9)
  (2R)-3-phosphoglycerate + ATP = (2R)-3-phospho-glyceroyl phosphate + ADP [RHEA:14801]
Step 3 of 5: phosphoglycerate mutase (2,3-diphosphoglycerate-dependent) (EC 5.4.2.11); phosphoglycerate mutase (2,3-diphosphoglycerate-independent) (EC 5.4.2.12). Genes: gpmI (SCD_n02698, S6ADI6)
  (2R)-2-phosphoglycerate = (2R)-3-phosphoglycerate [RHEA:15901]
Step 4 of 5: phosphopyruvate hydratase (EC 4.2.1.11). Genes: eno (SCD_n01610, S6AH47)
  (2R)-2-phosphoglycerate = phosphoenolpyruvate + H2O [RHEA:10164]
Step 5 of 5: pyruvate kinase (EC 2.7.1.40). Genes: pyk (SCD_n02847, S6AJV2)
  pyruvate + ATP = phosphoenolpyruvate + ADP + H(+) [RHEA:18157]
